Chlorocyclohexane and chlorobenzene degradation - Arsenicicoccus sp. oral taxon 190
KEGG pathway ars00361
Organism: Arsenicicoccus sp. oral taxon 190 (Prokaryotes > Bacteria > Actinomycetota > Arsenicicoccus)
The steps and any description are KEGG's general ones. This genome's genes are matched to them by orthology.
Class: Metabolism > Xenobiotics biodegradation and metabolism

## Reactions
Chloroacetic acid => Glycolate. Chloroacetic acid + H2O <=> Glycolate + Hydrochloric acid (R05287, EC 3.8.1.3). Catalysed by haloacetate dehalogenase: ADJ73_05495.
4-Chlorocatechol => 3-Chloro-cis,cis-muconate. 4-Chlorocatechol + Oxygen <=> 3-Chloro-cis,cis-muconate (R04258, EC 1.13.11.1). Catalysed by catechol 1,2-dioxygenase: ADJ73_12540.
Tetrachlorocatechol => Tetrachloro-cis,cis-muconate. Tetrachlorocatechol + Oxygen <=> Tetrachloro-cis,cis-muconate (R09134, EC 1.13.11.1). Catalysed by catechol 1,2-dioxygenase: ADJ73_12540.
